Organism: Arabidopsis thaliana
Source: MapMan bin assignment (MapMan store resource 532)

Plastidial pyruvate kinase (3):
- PKP-ALPHA (Pyruvate kinase family protein)
- PKP-BETA1 (plastidic pyruvate kinase beta subunit 1)
- PKp3 (plastidial pyruvate kinase 3)

Plastidial pyruvate dehydrogenase complex (7):
AT2G34590, PDH-E1 BETA, EMB3003, PDH-E1 ALPHA, LPD1, LTA2, AT4G16155

Plastidial synthetase (1):
- ACS (acetyl-CoA synthetase)

Decarboxylase (1):
AT4G04320

MapMan bin: Lipid metabolism > fatty acid metabolism > acetyl-CoA generation
Identifier: 5.1.2
Parent bin: Lipid metabolism > fatty acid metabolism
Child terms with annotated genes: Lipid metabolism > fatty acid metabolism > acetyl-CoA generation > plastidial pyruvate kinase (3); Lipid metabolism > fatty acid metabolism > acetyl-CoA generation > plastidial pyruvate dehydrogenase complex (7); Lipid metabolism > fatty acid metabolism > acetyl-CoA generation > plastidial acetyl-CoA synthetase (1); Lipid metabolism > fatty acid metabolism > acetyl-CoA generation > malonyl-CoA decarboxylase (1)
